A KEGG organism pathway
Organism: Bradyrhizobium sp. BTAi1 (Prokaryotes > Bacteria > Alphaproteobacteria > Bradyrhizobium)
Derived from the reference map by orthology, which does not show that the pathway is active here.

## Genes
BBta_3945: putative outer membrane protein tolC precursor [K12340]
BBta_3004: putative outer TolC membrane protein [K12340]
BBta_3453: putative tolC outer membrane protein [K12340]
BBta_5198: putative integral outer membrane protein with efflux pump domain [K12340]
BBta_5422: Putative HlyD family secretion protein [K11003]
BBta_5423: Toxin secretion ABC transporter (ATP-binding and membrane protein) [K11004]
BBta_2609: Putative general secretion pathway protein D [K02453]
gspD (BBta_1277): General secretion pathway protein D [K02453]
BBta_2612: putative general secretion pathway protein F [K02455]
gspF (BBta_1279): General secretion pathway protein F [K02455]
BBta_2613: putative General secretion pathway protein G precursor (PilD-dependent protein pddA) [K02456]
gspG (BBta_1280): General secretion pathway protein G [K02456]
BBta_2614: putative General secretion pathway protein H [K02457]
BBta_1281: putative General secretion pathway protein H, GspH [K02457]
BBta_2616: putative General secretion pathway protein J [K02459]
BBta_1283: putative General secretion pathway protein J, GspJ [K02459]
BBta_2617: Putative general secretion pathway protein K [K02460]
BBta_1284: Putative General secretion pathway protein K, GspK [K02460]
BBta_2619: putative General secretion pathway protein L [K02461]
BBta_1285: putative General secretion pathway protein L, GspL [K02461]
BBta_2620: putative General secretion pathway protein M [K02462]
BBta_1286: putative General secretion pathway protein M, GspM [K02462]
BBta_2611: putative General secretion pathway protein E (Type II traffic warden ATPase) [K02454; EC 7.4.2.8]
gspE (BBta_1278): General secretion pathway protein E (Type II traffic warden ATPase) [K02454; EC 7.4.2.8]
secD (BBta_4406): protein-export membrane protein secD [K03072]
secF (BBta_4405): protein translocase subunit secF [K03074]
BBta_5089: protein translocase subunit secE/sec61 gamma [K03073]
BBta_4477: protein translocase subunit secG [K03075]
secY (BBta_5050): protein translocase subunit secY/sec61 alpha [K03076]
yajC (BBta_4407): protein translocase subunit yajC [K03210]
oaxA (BBta_7326): protein translocase subunit yidC [K03217]
secA (BBta_7588): protein translocase subunit secA [K03070; EC 7.4.2.8]
ftsY (BBta_0375): signal recognition particle-docking protein FtsY [K03110]
secB (BBta_0157): protein translocase subunit secB [K03071]
ffh (BBta_0368): signal recognition particle subunit FFH/SRP54 (srp54) [K03106; EC 3.6.5.4]
BBta_4417: putative Sec-independent protein translocase protein TatA/E [K03116]
BBta_4416: putative sec-independent protein secretion pathway component TatB [K03117]
BBta_4415: putative Sec-independent protein translocase protein TatC [K03118]
avhB1 (BBta_p0258): Type IV secretory pathway AvhB1 protein [K03194]
avhB2 (BBta_p0257): Type IV secretory pathway AvhB2 protein [K03197]
avhB3 (BBta_p0256): Type IV secretory pathway AvhB3 protein [K03198]
avhB5 (BBta_p0254): Type IV secretory pathway AvhB5 protein [K03200]
avhB7 (BBta_p0296): putative Type Four secretion pathway protein AvhB7 [K03202]
avhB9 (BBta_p0250): Type IV secretory pathway AvhB9 protein [K03204]
avhB6 (BBta_p0252): Type IV secretory pathway AvhB6 protein [K03201]
avhB8 (BBta_p0251): Type IV secretory pathway AvhB8 protein [K03203]
avhB10 (BBta_p0249): Type IV secretory pathway AvhB10 protein [K03195]
avhB4 (BBta_p0255): Type IV secretory pathway AvhB4 protein [K03199; EC 7.4.2.8]
avhB11 (BBta_p0248): Type IV secretory pathway AvhB11 protein [K03196; EC 7.4.2.8]
BBta_1493: Putative conjugual transfer protein (traG) [K03205; EC 7.4.2.8]
BBta_p0247: putative type IV secretory pathway protein VirD4 [K03205; EC 7.4.2.8]
BBta_3356: Putative Conjugal transfer protein traG [K03205; EC 7.4.2.8]
traG (BBta_7438): Conjugal transfer protein traG [K03205; EC 7.4.2.8]
BBta_7739: putative plasmid transfer factor, traG protein [K03205; EC 7.4.2.8]

The pathway described above: Bacterial secretion system - Bradyrhizobium sp. BTAi1
KEGG pathway bbt03070
Class: Environmental Information Processing > Membrane transport

Gram-negative bacteria secrete a wide range of proteins whose functions include biogenesis of organelles, such as pilli and flagella, nutrient acquisition, virulence, and efflux of drugs and other toxins. Six distinct secretion systems have been shown to mediate protein export through the inner and outer membranes of Gram-negative bacteria. These pathways are highly conserved throughout the Gram-negative bacterial species. In Gram-positive bacteria, secreted proteins are commonly translocated across the single membrane by the Sec pathway or the two-arginine (Tat) pathway.
